Organism: Marinomonas posidonica IVIA-Po-181. Proteins placed by automatic annotation (unreviewed entries).

Sub-pathway: L-glutamate and succinate from L-arginine
Step 2 of 5: N-succinylarginine dihydrolase (EC 3.5.3.23). Genes: astB (Mar181_0520, F6CZR9)
  N(2)-succinyl-L-arginine + 2 H2O + 2 H(+) = N(2)-succinyl-L-ornithine + 2 NH4(+) + CO2 [RHEA:19533]
Step 4 of 5: succinylglutamate-semialdehyde dehydrogenase (EC 1.2.1.71). Genes: astD (Mar181_0521, F6CZS0)
  N-succinyl-L-glutamate 5-semialdehyde + NAD(+) + H2O = N-succinyl-L-glutamate + NADH + 2 H(+) [RHEA:10812]
Step 5 of 5: succinylglutamate desuccinylase (EC 3.5.1.96). Genes: astE (Mar181_2726, F6CYS5)
  N-succinyl-L-glutamate + H2O = L-glutamate + succinate [RHEA:15169]

Pathway: L-arginine degradation via AST pathway (amino-acid degradation) in Marinomonas posidonica IVIA-Po-181.
